Biotin biosynthesis in [Clostridium] polysaccharolyticum

Class: Cofactor biosynthesis. Proteins placed by automatic annotation (unreviewed entries).

Sub-pathway: biotin from 7,8-diaminononanoate
Step 2 of 2: biotin synthase (EC 2.8.1.6). Genes: bioB (SAMN04487772_10713, A0A1I0B7Q0)
  (4R,5S)-dethiobiotin + (sulfur carrier)-SH + 2 reduced [2Fe-2S]-[ferredoxin] + 2 S-adenosyl-L-methionine = (sulfur carrier)-H + biotin + 2 5'-deoxyadenosine + 2 L-methionine + 2 oxidized [2Fe-2S]-[ferredoxin] [RHEA:22060]
